A KEGG organism pathway
Organism: Spiroplasma culicicola (Prokaryotes > Bacteria > Mycoplasmatota > Spiroplasma)
Projected from a reference pathway through KEGG orthologs, so not all of it need apply to this organism.

Reactions
  Glycerone phosphate => D-Glyceraldehyde 3-phosphate. D-Glyceraldehyde 3-phosphate <=> Glycerone phosphate (R01015, EC 5.3.1.1). Catalysed by triosephosphate isomerase (TIM): tpiA (SCULI_v1c01980).

The pathway described above: Inositol phosphate metabolism - Spiroplasma culicicola
KEGG pathway scq00562
Class: Metabolism > Carbohydrate metabolism
